Organism: Yoonia vestfoldensis. Proteins placed by automatic annotation (unreviewed entries).

Member: thymidylate synthase (FAD) (EC 2.1.1.148). Genes: thyX (LOKVESSMR4R_00889, A0A1Y0E9Z1)
  dUMP + (6R)-5,10-methylene-5,6,7,8-tetrahydrofolate + NADPH + H(+) = dTMP + (6S)-5,6,7,8-tetrahydrofolate + NADP(+) [RHEA:29043]

Pathway: dTTP biosynthesis (pyrimidine metabolism) in Yoonia vestfoldensis.
